Organism: Bryocella elongata. Proteins placed by automatic annotation (unreviewed entries).

Sub-pathway: 2,5-dioxopentanoate from D-glucarate
Step 2 of 2: 5-dehydro-4-deoxyglucarate dehydratase (EC 4.2.1.41). Genes: SAMN05421819_2706 (A0A1H5ZJE5)
  5-dehydro-4-deoxy-D-glucarate + H(+) = 2,5-dioxopentanoate + CO2 + H2O [RHEA:24608]

Pathway: D-glucarate degradation (carbohydrate acid metabolism) in Bryocella elongata.
